Target: TTLL12
Organism: Homo sapiens
Evidence: text mining, prediction, high-throughput screens or automatic expansion of pathway diagrams; not curated as such by hand
Identifier: Q14166
Protein name: Tubulin--tyrosine ligase-like protein 12

Text-mined or predicted regulation:
Transcription factors without a cited paper, each regulates transcription of TTLL12: CTCF, E2F4, EGR1, ESR1, FOS, MITF, STAT1, TFAP2C [PAZAR, DoRothEA confidence D]; CTCFL, MYNN, ZNF639 [ReMap, DoRothEA confidence D]